Methylamine degradation in Actinotalea bogoriensis 69B4 = DSM 16987

Class: One-carbon metabolism. Proteins placed by automatic annotation (unreviewed entries).

Other members. Genes: N869_09285 (A0A0A0BL54)
